Organism: Homo sapiens

Components:
- GABBR2 (Gamma-aminobutyric acid type B receptor subunit 2, UniProt O75899)
- EPHB3 (Ephrin type-B receptor 3, UniProt P54753)
- CEACAM21 (Cell adhesion molecule CEACAM21, UniProt Q3KPI0)
- LRRC24 (Leucine-rich repeat-containing protein 24, UniProt Q50LG9)
- LIPH (Lipase member H, UniProt Q8WWY8)
- PODXL2 (Podocalyxin-like protein 2, UniProt Q9NZ53)

hu.MAP: huMAP3_07578.1
Evidence: machine learning method evidence used in automatic assertion (ECO:0008004)

Complex: Predicted complex CEACAM21-EPHB3-GABBR2-LIPH and others
Complex Portal accession: CPX-13246